A KEGG organism pathway
Organism: Pseudonocardia broussonetiae (Prokaryotes > Bacteria > Actinomycetota > Pseudonocardia)
Projected from a reference pathway through KEGG orthologs, so not all of it need apply to this organism.

## Interactions and regulation (reference wiring, genes placed by orthology)
HOP40_14490 [MMAB] activates Cob(II)alamin by binding.
Cobamide coenzyme activates scpA/HOP40_25700 [MUT].
Cobamide coenzyme binds meaB.
meaB binds scpA/HOP40_25700 [MUT].

## Genes
HOP40_14490: cob(I)yrinic acid a,c-diamide adenosyltransferase [K00798; EC 2.5.1.17]
meaB (HOP40_14640): methylmalonyl Co-A mutase-associated GTPase MeaB [K07588; EC 3.6.5.-]
meaB (HOP40_25690): methylmalonyl Co-A mutase-associated GTPase MeaB [K07588; EC 3.6.5.-]
scpA (HOP40_25695): methylmalonyl-CoA mutase [K01847; EC 5.4.99.2]
HOP40_25700: methylmalonyl-CoA mutase small subunit [K01847; EC 5.4.99.2]
metH (HOP40_24880): methionine synthase [K00548; EC 2.1.1.13]

This pathway is Cobalamin transport and metabolism - Pseudonocardia broussonetiae.
KEGG pathway pbro04980
Class: Organismal Systems > Digestive system
